Organism: Ziziphus jujuba
Source: PlantRegMap (part 2 of 2)
Method: promoter motif matches that lie in conserved elements or pass the FunTFBS conservation filter

Targets with a motif in a conserved element, continued:
LOC107417938, LOC107417963, LOC107417964, LOC107417973, LOC107417977, LOC107417999, LOC107418029, LOC107418036, LOC107418045, LOC107418079, LOC107418080, LOC107418098, LOC107418101, LOC107418115, LOC107418140, LOC107418166, LOC107418197, LOC107418203, LOC107418223, LOC107418230, LOC107418242, LOC107418250, LOC107418254, LOC107418263, LOC107418264,
LOC107418273, LOC107418296, LOC107418298, LOC107418304, LOC107418369, LOC107418375, LOC107418385, LOC107418388, LOC107418391, LOC107418405, LOC107418407, LOC107418416, LOC107418423, LOC107418432, LOC107418440, LOC107418446, LOC107418475, LOC107418502, LOC107418507, LOC107418516, LOC107418579, LOC107418590, LOC107418592, LOC107418606, LOC107418612,
LOC107418722, LOC107418735, LOC107418740, LOC107418814, LOC107418816, LOC107418888, LOC107418892, LOC107418898, LOC107418902, LOC107418903, LOC107418907, LOC107418914, LOC107418916, LOC107418949, LOC107418970, LOC107418971, LOC107418975, LOC107418977, LOC107418980, LOC107419003, LOC107419004, LOC107419006, LOC107419010, LOC107419014, LOC107419027,
LOC107419047, LOC107419157, LOC107419164, LOC107419174, LOC107419175, LOC107419182, LOC107419211, LOC107419222, LOC107419273, LOC107419274, LOC107419280, LOC107419282, LOC107419291, LOC107419327, LOC107419329, LOC107419331, LOC107419344, LOC107419363, LOC107419369, LOC107419410, LOC107419489, LOC107419505, LOC107419529, LOC107419586, LOC107419624,
LOC107419647, LOC107419656, LOC107419658, LOC107419660, LOC107419698, LOC107419736, LOC107419746, LOC107419759, LOC107419762, LOC107419770, LOC107419797, LOC107419799, LOC107419807, LOC107419838, LOC107419846, LOC107419850, LOC107419860, LOC107419895, LOC107419903, LOC107419908, LOC107419914, LOC107419941, LOC107419948, LOC107419951, LOC107419972,
LOC107419979, LOC107419981, LOC107419992, LOC107420000, LOC107420004, LOC107420009, LOC107420012, LOC107420014, LOC107420026, LOC107420039, LOC107420040, LOC107420052, LOC107420077, LOC107420100, LOC107420129, LOC107420132, LOC107420141, LOC107420149, LOC107420164, LOC107420199, LOC107420216, LOC107420220, LOC107420238, LOC107420252, LOC107420262,
LOC107420272, LOC107420283, LOC107420292, LOC107420304, LOC107420305, LOC107420306, LOC107420308, LOC107420314, LOC107420320, LOC107420329, LOC107420335, LOC107420336, LOC107420349, LOC107420362, LOC107420363, LOC107420368, LOC107420370, LOC107420374, LOC107420384, LOC107420389, LOC107420414, LOC107420418, LOC107420420, LOC107420423, LOC107420449,
LOC107420453, LOC107420457, LOC107420475, LOC107420488, LOC107420497, LOC107420519, LOC107420529, LOC107420530, LOC107420541, LOC107420543, LOC107420565, LOC107420595, LOC107420599, LOC107420607, LOC107420612, LOC107420618, LOC107420624, LOC107420632, LOC107420667, LOC107420669, LOC107420673, LOC107420677, LOC107420736, LOC107420742, LOC107420752,
LOC107420753, LOC107420769, LOC107420789, LOC107420791, LOC107420802, LOC107420805, LOC107420820, LOC107420823, LOC107420845, LOC107420848, LOC107420863, LOC107420864, LOC107420883, LOC107420885, LOC107420905, LOC107420906, LOC107420909, LOC107420923, LOC107420931, LOC107420936, LOC107420939, LOC107420943, LOC107420960, LOC107420965, LOC107420977,
LOC107420987, LOC107420993, LOC107420995, LOC107420998, LOC107421003, LOC107421042, LOC107421052, LOC107421064, LOC107421098, LOC107421109, LOC107421119, LOC107421143, LOC107421165, LOC107421172, LOC107421185, LOC107421211, LOC107421212, LOC107421234, LOC107421238, LOC107421241, LOC107421245, LOC107421268, LOC107421275, LOC107421290, LOC107421306,
LOC107421307, LOC107421322, LOC107421330, LOC107421348, LOC107421350, LOC107421351, LOC107421413, LOC107421414, LOC107421435, LOC107421487, LOC107421527, LOC107421542, LOC107421557, LOC107421561, LOC107421596, LOC107421604, LOC107421613, LOC107421631, LOC107421642, LOC107421645, LOC107421647, LOC107421650, LOC107421669, LOC107421684, LOC107421692,
LOC107421724, LOC107421729, LOC107421754, LOC107421755, LOC107421757, LOC107421797, LOC107421807, LOC107421818, LOC107421835, LOC107421838, LOC107421852, LOC107421872, LOC107421878, LOC107421880, LOC107421885, LOC107421904, LOC107421929, LOC107421930, LOC107421935, LOC107421946, LOC107421948, LOC107421950, LOC107421989, LOC107422026, LOC107422034,
LOC107422047, LOC107422058, LOC107422074, LOC107422111, LOC107422112, LOC107422152, LOC107422164, LOC107422165, LOC107422169, LOC107422208, LOC107422228, LOC107422253, LOC107422299, LOC107422302, LOC107422318, LOC107422326, LOC107422341, LOC107422351, LOC107422361, LOC107422376, LOC107422377, LOC107422393, LOC107422413, LOC107422425, LOC107422435,
LOC107422447, LOC107422448, LOC107422449, LOC107422455, LOC107422467, LOC107422499, LOC107422507, LOC107422580, LOC107422600, LOC107422621, LOC107422633, LOC107422665, LOC107422686, LOC107422702, LOC107422723, LOC107422728, LOC107422732, LOC107422733, LOC107422799, LOC107422839, LOC107422846, LOC107422848, LOC107422864, LOC107422915, LOC107422939,
LOC107422953, LOC107422963, LOC107422967, LOC107422968, LOC107422976, LOC107422982, LOC107423012, LOC107423047, LOC107423053, LOC107423063, LOC107423072, LOC107423105, LOC107423114, LOC107423115, LOC107423126, LOC107423128, LOC107423153, LOC107423162, LOC107423164, LOC107423181, LOC107423195, LOC107423202, LOC107423204, LOC107423206, LOC107423222,
LOC107423231, LOC107423250, LOC107423254, LOC107423259, LOC107423302, LOC107423312, LOC107423331, LOC107423333, LOC107423349, LOC107423359, LOC107423397, LOC107423398, LOC107423431, LOC107423435, LOC107423446, LOC107423515, LOC107423538, LOC107423568, LOC107423601, LOC107423602, LOC107423623, LOC107423632, LOC107423635, LOC107423639, LOC107423668,
LOC107423681, LOC107423691, LOC107423718, LOC107423738, LOC107423739, LOC107423751, LOC107423754, LOC107423762, LOC107423764, LOC107423765, LOC107423767, LOC107423781, LOC107423782, LOC107423806, LOC107423809, LOC107423826, LOC107423841, LOC107423862, LOC107423863, LOC107423869, LOC107423909, LOC107423936, LOC107423940, LOC107423947, LOC107423960,
LOC107423965, LOC107423973, LOC107423997, LOC107424010, LOC107424050, LOC107424056, LOC107424067, LOC107424086, LOC107424102, LOC107424105, LOC107424110, LOC107424112, LOC107424127, LOC107424161, LOC107424166, LOC107424176, LOC107424180, LOC107424189, LOC107424190, LOC107424199, LOC107424244, LOC107424272, LOC107424282, LOC107424290, LOC107424300,
LOC107424305, LOC107424316, LOC107424335, LOC107424347, LOC107424348, LOC107424365, LOC107424366, LOC107424388, LOC107424391, LOC107424399, LOC107424416, LOC107424418, LOC107424433, LOC107424435, LOC107424462, LOC107424527, LOC107424536, LOC107424538, LOC107424545, LOC107424570, LOC107424571, LOC107424575, LOC107424587, LOC107424614, LOC107424627,
LOC107424648, LOC107424657, LOC107424663, LOC107424671, LOC107424675, LOC107424677, LOC107424690, LOC107424707, LOC107424715, LOC107424716, LOC107424724, LOC107424746, LOC107424753, LOC107424789, LOC107424820, LOC107424833, LOC107424838, LOC107424891, LOC107424918, LOC107424925, LOC107424930, LOC107424940, LOC107424941, LOC107424943, LOC107424964,
LOC107424989, LOC107424992, LOC107424993, LOC107425000, LOC107425002, LOC107425012, LOC107425014, LOC107425016, LOC107425024, LOC107425037, LOC107425050, LOC107425061, LOC107425076, LOC107425088, LOC107425093, LOC107425104, LOC107425110, LOC107425121, LOC107425133, LOC107425139, LOC107425143, LOC107425160, LOC107425165, LOC107425173, LOC107425184,
LOC107425185, LOC107425197, LOC107425200, LOC107425232, LOC107425245, LOC107425246, LOC107425259, LOC107425266, LOC107425269, LOC107425275, LOC107425306, LOC107425309, LOC107425313, LOC107425321, LOC107425323, LOC107425374, LOC107425379, LOC107425398, LOC107425404, LOC107425405, LOC107425435, LOC107425440, LOC107425471, LOC107425481, LOC107425497,
LOC107425508, LOC107425535, LOC107425536, LOC107425561, LOC107425575, LOC107425587, LOC107425632, LOC107425633, LOC107425658, LOC107425682, LOC107425689, LOC107425697, LOC107425729, LOC107425742, LOC107425752, LOC107425766, LOC107425776, LOC107425780, LOC107425803, LOC107425815, LOC107425818, LOC107425845, LOC107425849, LOC107425850, LOC107425870,
LOC107425883, LOC107425921, LOC107425927, LOC107425956, LOC107426005, LOC107426010, LOC107426017, LOC107426020, LOC107426023, LOC107426075, LOC107426089, LOC107426092, LOC107426107, LOC107426111, LOC107426113, LOC107426114, LOC107426117, LOC107426119, LOC107426143, LOC107426146, LOC107426149, LOC107426151, LOC107426154, LOC107426162, LOC107426177,
LOC107426202, LOC107426206, LOC107426248, LOC107426257, LOC107426283, LOC107426293, LOC107426355, LOC107426367, LOC107426371, LOC107426386, LOC107426399, LOC107426424, LOC107426426, LOC107426434, LOC107426435, LOC107426439, LOC107426443, LOC107426459, LOC107426462, LOC107426470, LOC107426486, LOC107426517, LOC107426521, LOC107426557, LOC107426558,
LOC107426561, LOC107426565, LOC107426572, LOC107426573, LOC107426584, LOC107426586, LOC107426587, LOC107426592, LOC107426639, LOC107426660, LOC107426661, LOC107426672, LOC107426702, LOC107426710, LOC107426725, LOC107426742, LOC107426743, LOC107426754, LOC107426758, LOC107426764, LOC107426772, LOC107426789, LOC107426793, LOC107426798, LOC107426813,
LOC107426829, LOC107426847, LOC107426850, LOC107426861, LOC107426870, LOC107426883, LOC107426917, LOC107426919, LOC107426926, LOC107426928, LOC107426960, LOC107426999, LOC107427021, LOC107427024, LOC107427056, LOC107427065, LOC107427071, LOC107427085, LOC107427092, LOC107427131, LOC107427138, LOC107427142, LOC107427143, LOC107427154, LOC107427178,
LOC107427206, LOC107427232, LOC107427283, LOC107427288, LOC107427293, LOC107427351, LOC107427355, LOC107427381, LOC107427385, LOC107427404, LOC107427405, LOC107427407, LOC107427425, LOC107427490, LOC107427529, LOC107427571, LOC107427577, LOC107427610, LOC107427620, LOC107427646, LOC107427649, LOC107427656, LOC107427721, LOC107427742, LOC107427743,
LOC107427758, LOC107427787, LOC107427793, LOC107427866, LOC107427873, LOC107427876, LOC107427891, LOC107427893, LOC107427928, LOC107427943, LOC107427945, LOC107427959, LOC107427962, LOC107427981, LOC107427995, LOC107428038, LOC107428047, LOC107428048, LOC107428085, LOC107428103, LOC107428143, LOC107428144, LOC107428145, LOC107428151, LOC107428152,
LOC107428175, LOC107428177, LOC107428180, LOC107428208, LOC107428221, LOC107428255, LOC107428282, LOC107428286, LOC107428293, LOC107428294, LOC107428305, LOC107428314, LOC107428319, LOC107428320, LOC107428347, LOC107428371, LOC107428372, LOC107428377, LOC107428384, LOC107428395, LOC107428405, LOC107428444, LOC107428447, LOC107428449, LOC107428464,
LOC107428470, LOC107428505, LOC107428506, LOC107428512, LOC107428542, LOC107428553, LOC107428584, LOC107428588, LOC107428589, LOC107428598, LOC107428605, LOC107428616, LOC107428617, LOC107428696, LOC107428703, LOC107428705, LOC107428724, LOC107428725, LOC107428738, LOC107428751, LOC107428759, LOC107428761, LOC107428762, LOC107428763, LOC107428765,
LOC107428792, LOC107428804, LOC107428815, LOC107428829, LOC107428853, LOC107428900, LOC107428919, LOC107428928, LOC107428943, LOC107428947, LOC107428978, LOC107429012, LOC107429016, LOC107429020, LOC107429021, LOC107429043, LOC107429070, LOC107429078, LOC107429116, LOC107429165, LOC107429176, LOC107429183, LOC107429189, LOC107429215, LOC107429220,
LOC107429242, LOC107429253, LOC107429274, LOC107429275, LOC107429280, LOC107429292, LOC107429297, LOC107429317, LOC107429340, LOC107429365, LOC107429372, LOC107429374, LOC107429376, LOC107429391, LOC107429393, LOC107429424, LOC107429430, LOC107429437, LOC107429438, LOC107429443, LOC107429456, LOC107429470, LOC107429479, LOC107429494, LOC107429500,
LOC107429502, LOC107429508, LOC107429513, LOC107429521, LOC107429537, LOC107429551, LOC107429563, LOC107429574, LOC107429608, LOC107429620, LOC107429630, LOC107429649, LOC107429662, LOC107429669, LOC107429692, LOC107429697, LOC107429699, LOC107429707, LOC107429717, LOC107429721, LOC107429755, LOC107429785, LOC107429787, LOC107429788, LOC107429800,
LOC107429804, LOC107429830, LOC107429844, LOC107429847, LOC107429851, LOC107429853, LOC107429856, LOC107429860, LOC107429864, LOC107429894, LOC107429921, LOC107429923, LOC107429932, LOC107429933, LOC107429964, LOC107430006, LOC107430029, LOC107430048, LOC107430055, LOC107430057, LOC107430076, LOC107430112, LOC107430124, LOC107430157, LOC107430158,
LOC107430212, LOC107430220, LOC107430229, LOC107430234, LOC107430240, LOC107430250, LOC107430252, LOC107430270, LOC107430271, LOC107430316, LOC107430349, LOC107430367, LOC107430368, LOC107430374, LOC107430382, LOC107430387, LOC107430407, LOC107430409, LOC107430416, LOC107430418, LOC107430422, LOC107430423, LOC107430427, LOC107430447, LOC107430470,
LOC107430479, LOC107430492, LOC107430497, LOC107430504, LOC107430518, LOC107430588, LOC107430625, LOC107430627, LOC107430706, LOC107430720, LOC107430726, LOC107430738, LOC107430798, LOC107430830, LOC107430841, LOC107430847, LOC107430888, LOC107430904, LOC107430905, LOC107430950, LOC107430957, LOC107430964, LOC107430966, LOC107430997, LOC107430998,
LOC107431017, LOC107431070, LOC107431082, LOC107431083, LOC107431108, LOC107431145, LOC107431181, LOC107431189, LOC107431204, LOC107431228, LOC107431260, LOC107431272, LOC107431274, LOC107431313, LOC107431320, LOC107431385, LOC107431397, LOC107431415, LOC107431422, LOC107431424, LOC107431433, LOC107431452, LOC107431458, LOC107431462, LOC107431481,
LOC107431488, LOC107431492, LOC107431493, LOC107431500, LOC107431525, LOC107431527, LOC107431528, LOC107431562, LOC107431564, LOC107431565, LOC107431571, LOC107431590, LOC107431613, LOC107431666, LOC107431674, LOC107431682, LOC107431683, LOC107431689, LOC107431703, LOC107431705, LOC107431718, LOC107431722, LOC107431727, LOC107431743, LOC107431746,
LOC107431760, LOC107431761, LOC107431765, LOC107431777, LOC107431803, LOC107431808, LOC107431810, LOC107431827, LOC107431842, LOC107431853, LOC107431855, LOC107431856, LOC107431863, LOC107431871, LOC107431887, LOC107431890, LOC107431901, LOC107431903, LOC107431912, LOC107431920, LOC107431932, LOC107431938, LOC107431942, LOC107431944, LOC107431955,
LOC107431992, LOC107432005, LOC107432024, LOC107432027, LOC107432034, LOC107432055, LOC107432063, LOC107432066, LOC107432078, LOC107432090, LOC107432093, LOC107432094, LOC107432097, LOC107432114, LOC107432147, LOC107432157, LOC107432184, LOC107432186, LOC107432190, LOC107432232, LOC107432233, LOC107432237, LOC107432252, LOC107432254, LOC107432274,
LOC107432281, LOC107432292, LOC107432293, LOC107432297, LOC107432310, LOC107432316, LOC107432327, LOC107432343, LOC107432345, LOC107432368, LOC107432372, LOC107432377, LOC107432380, LOC107432388, LOC107432391, LOC107432404, LOC107432424, LOC107432426, LOC107432429, LOC107432434, LOC107432439, LOC107432456, LOC107432482, LOC107432484, LOC107432496,
LOC107432509, LOC107432512, LOC107432534, LOC107432540, LOC107432548, LOC107432549, LOC107432551, LOC107432563, LOC107432572, LOC107432579, LOC107432593, LOC107432594, LOC107432603, LOC107432625, LOC107432650, LOC107432663, LOC107432672, LOC107432678, LOC107432685, LOC107432733, LOC107432738, LOC107432780, LOC107432789, LOC107432797, LOC107432800,
LOC107432807, LOC107432828, LOC107432878, LOC107432881, LOC107432893, LOC107432911, LOC107432912, LOC107432929, LOC107432937, LOC107432943, LOC107432946, LOC107432948, LOC107432961, LOC107432963, LOC107432964, LOC107432970, LOC107432980, LOC107432983, LOC107433007, LOC107433040, LOC107433059, LOC107433088, LOC107433094, LOC107433107, LOC107433122,
LOC107433133, LOC107433136, LOC107433139, LOC107433155, LOC107433156, LOC107433165, LOC107433186, LOC107433201, LOC107433232, LOC107433244, LOC107433245, LOC107433249, LOC107433252, LOC107433260, LOC107433261, LOC107433268, LOC107433269, LOC107433273, LOC107433304, LOC107433327, LOC107433336, LOC107433338, LOC107433344, LOC107433345, LOC107433357,
LOC107433370, LOC107433383, LOC107433388, LOC107433403, LOC107433422, LOC107433427, LOC107433432, LOC107433456, LOC107433486, LOC107433520, LOC107433529, LOC107433587, LOC107433600, LOC107433608, LOC107433610, LOC107433623, LOC107433631, LOC107433643, LOC107433649, LOC107433659, LOC107433682, LOC107433684, LOC107433705, LOC107433719, LOC107433766,
LOC107433767, LOC107433771, LOC107433777, LOC107433804, LOC107433837, LOC107433838, LOC107433842, LOC107433858, LOC107433864, LOC107433865, LOC107433876, LOC107433878, LOC107433881, LOC107433897, LOC107433922, LOC107433926, LOC107433930, LOC107433932, LOC107433951, LOC107433959, LOC107433977, LOC107433978, LOC107433984, LOC107434015, LOC107434031,
LOC107434075, LOC107434086, LOC107434087, LOC107434120, LOC107434122, LOC107434132, LOC107434133, LOC107434141, LOC107434144, LOC107434162, LOC107434181, LOC107434209, LOC107434220, LOC107434223, LOC107434234, LOC107434236, LOC107434238, LOC107434239, LOC107434267, LOC107434315, LOC107434318, LOC107434340, LOC107434363, LOC107434390, LOC107434403,
LOC107434406, LOC107434419, LOC107434514, LOC107434526, LOC107434547, LOC107434563, LOC107434575, LOC107434577, LOC107434580, LOC107434583, LOC107434619, LOC107434627, LOC107434631, LOC107434680, LOC107434724, LOC107434740, LOC107434747, LOC107434763, LOC107434768, LOC107434774, LOC107434807, LOC107434817, LOC107434826, LOC107434867, LOC107434884,
LOC107434890, LOC107434892, LOC107434908, LOC107434910, LOC107434948, LOC107434956, LOC107434994, LOC107434995, LOC107435004, LOC107435023, LOC107435031, LOC107435044, LOC107435058, LOC107435071, LOC107435072, LOC107435073, LOC107435092, LOC107435113, LOC107435116, LOC107435119, LOC107435143, LOC107435162, LOC107435207, LOC107435232, LOC107435239,
LOC107435293, LOC107435297, LOC107435298, LOC107435313, LOC107435318, LOC107435321, LOC107435322, LOC107435323, LOC107435341, LOC107435347, LOC107435382, LOC107435389, LOC107435394, LOC107435430, LOC107435432, LOC107435481, LOC107435501, LOC107435502, LOC107435505, LOC107435508, LOC107435535, LOC107435564, LOC107435572, LOC107435579, LOC107435599,
LOC107435620, LOC107435657, LOC107435658, LOC107435687, LOC107435688, LOC107435717, LOC107435740, LOC107435750, LOC107435803, LOC107435807, LOC107435819, LOC107435824, LOC107435840, LOC107435847, LOC107435849, LOC107435875, LOC107435882, LOC107435883, LOC107435907, LOC107435928, LOC107435983, LOC107435991, LOC107435997, TRNAA-AGC, TRNAC-GCA,
TRNAE-UUC, TRNAF-GAA, TRNAK-CUU, TRNAK-UUU, TRNAL-UAA, TRNAN-AUU, TRNAN-GUU, TRNAP-AGG, TRNAP-CGG, TRNAS-AGA, TRNAS-CGA, TRNAS-GCU, TRNAT-CGU, TRNAT-GGU, TRNAT-UGU, TRNAV-AAC

Regulon: LOC107409268 targets
